A KEGG organism pathway
Organism: Scylla paramamosain (green mud crab) (Eukaryotes > Animals > other Arthropods > Crustaceans)
Genes are placed on KEGG's reference pathway by orthology. The organism may not use every step.
Only part of this genome's gene assignments is listed here.

Interactions and regulation (reference wiring, genes placed by orthology)
- 135089660 [PABPC] activates Pop2.

Genes
- Pfk (135093273): 6-phosphofructokinase 1 [K00850; EC 2.7.1.11]
- PNPase (135092254): polyribonucleotide nucleotidyltransferase [K00962; EC 2.7.7.8]
- 135099691: exosome complex component RRP45 [K03678]
- Hsc70-5 (135089824): molecular chaperone DnaK [K04043]
- 135091032: chaperonin GroEL [K04077; EC 5.6.1.7]
- Csl4 (135103399): exosome complex component CSL4 [K07573]
- Ski6 (135103866): exosome complex component RRP41 [K11600]
- Not3 (135101634): CCR4-NOT transcription complex subunit 3 [K12580]
- Pop2 (135111462): CCR4-NOT transcription complex subunit 7/8 [K12581]
- Dcps (135104641): m7GpppX diphosphatase [K12584; EC 3.6.1.59]
- Dis3 (135102852): exosome complex exonuclease DIS3/RRP44 [K12585; EC 3.1.13.-]
- 135110651: exosome complex component RRP43 [K12586]
- 135095838: exosome complex component MTR3 [K12587]
- Rrp6 (135111677): exosome complex exonuclease RRP6 [K12591; EC 3.1.13.-]
- Mtr4 (135100639): ATP-dependent RNA helicase DOB1 [K12598; EC 5.6.2.6]
- tst (135105971): antiviral helicase SKI2 [K12599; EC 5.6.2.6]
- 135110565: superkiller protein 3 [K12600]
- 135112663: WD repeat-containing protein 61 [K12602]
- 135109284: CCR4-NOT transcription complex subunit 6 [K12603; EC 3.1.13.4]
- Not1 (135105914): CCR4-NOT transcription complex subunit 1 [K12604]
- 135101251: CCR4-NOT transcription complex subunit 2 [K12605]
- Rcd-1 (135093566): CCR4-NOT transcription complex subunit 9 [K12606]
- DCP1 (135109776): mRNA-decapping enzyme 1B [K12611; EC 3.-.-.-]
- me31B (135109835): ATP-dependent RNA helicase DDX6/DHH1 [K12614; EC 5.6.2.7]
- pcm (135115398): 5'-3' exoribonuclease 1 [K12618; EC 3.1.13.-]
- Rat1 (135105098): 5'-3' exoribonuclease 2 [K12619; EC 3.1.13.-]
- LSm1 (135106593): U6 snRNA-associated Sm-like protein LSm1 [K12620]
- 135112796: U6 snRNA-associated Sm-like protein LSm2 [K12621]
- 135113614: U6 snRNA-associated Sm-like protein LSm4 [K12623]
- 135090898: U6 snRNA-associated Sm-like protein LSm5 [K12624]
- 135103824: U6 snRNA-associated Sm-like protein LSm6 [K12625]
- LSm7 (135107676): U6 snRNA-associated Sm-like protein LSm7 [K12626]
- 135089660: polyadenylate-binding protein [K13126]

Name of this pathway: RNA degradation - Scylla paramamosain (green mud crab)
KEGG pathway sprm03018
Class: Genetic Information Processing > Folding, sorting and degradation

The correct processing, quality control and turnover of cellular RNA molecules are critical to many aspects in the expression of genetic information. In eukaryotes, two major pathways of mRNA decay exist and both pathways are initiated by poly(A) shortening of the mRNA. In the 5' to 3' pathway, this is followed by decapping which then permits the 5' to 3' exonucleolytic degradation of transcripts. In the 3' to 5' pathway, the exosome, a large multisubunit complex, plays a key role. The exosome exists in archaeal cells, too. In bacteria, endoribonuclease E, a key enzyme involved in RNA decay and processing, organizes a protein complex called degradosome. RNase E or R interacts with the phosphate-dependent exoribonuclease polynucleotide phosphorylase, DEAD-box helicases, and additional factors in the RNA-degrading complex.
